Organism: Sousa chinensis. Proteins placed by automatic annotation (unreviewed entries).

Sub-pathway: L-cysteine from L-homocysteine and L-serine
Step 1 of 2: cystathionine beta-synthase (EC 4.2.1.22). Genes: DBR06_SOUSAS2910102 (A0A484GXC5)
  L-homocysteine + L-serine = L,L-cystathionine + H2O [RHEA:10112]

Pathway: L-cysteine biosynthesis (amino-acid biosynthesis) in Sousa chinensis.
